# Protein export - Pseudoclavibacter triregionum
KEGG pathway psev03060
Organism: Pseudoclavibacter triregionum (Prokaryotes > Bacteria > Actinomycetota > Pseudoclavibacter)
Derived from the reference map by orthology, which does not show that the pathway is active here.
Class: Genetic Information Processing > Folding, sorting and degradation

Genes
  secY (USB125703_00417): Protein translocase subunit SecY [K03076]
  secE (USB125703_00912): Protein translocase subunit SecE [K03073]
  secG (USB125703_01851): putative protein-export membrane protein SecG [K03075]
  secD (USB125703_01766): Protein translocase subunit SecD [K03072]
  secF (USB125703_01767): Protein translocase subunit SecF [K03074]
  USB125703_01765: hypothetical protein [K03210]
  yidC (USB125703_00726): Membrane protein insertase YidC [K03217]
  secA (USB125703_01080): Protein translocase subunit SecA [K03070; EC 7.4.2.8]
  ffh (USB125703_01219): Signal recognition particle protein [K03106; EC 3.6.5.4]
  USB125703_00928: Bacteria_small_SRP [K01983]
  ftsY (USB125703_01217): Signal recognition particle receptor FtsY [K03110]
  tatA (USB125703_01911): Sec-independent protein translocase protein TatA [K03116]
  tatB (USB125703_01441): Sec-independent protein translocase protein TatB [K03117]
  tatC (USB125703_01912): Sec-independent protein translocase protein TatC [K03118]
  lepB (USB125703_00219): Signal peptidase I [K03100; EC 3.4.21.89]
  lspA_1 (USB125703_00144): Lipoprotein signal peptidase [K03101; EC 3.4.23.36]
  lspA_2 (USB125703_01997): Lipoprotein signal peptidase [K03101; EC 3.4.23.36]
